Thiamine biosynthesis in Niveispirillum cyanobacteriorum TH16

Genome GCF_002868735.1 (Alphaproteobacteria); 6 of 11 orthologous groups present.

- ThiC, 4-amino-2-methyl-5-hydroxymethylpyrimidine (HMP) synthase ThiC (COG0422; EC 4.1.99.17): C0V82_RS08080 (WP_102111894.1, 612 aa)
- ThiD, Hydroxymethylpyrimidine/phosphomethylpyrimidine kinase (COG0351; EC 2.7.1.49;EC 2.7.4.7): C0V82_RS06355 (WP_102111604.1, 266 aa)
- ThiS, Sulfur carrier protein ThiS (COG2104): C0V82_RS14680 (WP_102112949.1, 66 aa)
- ThiE, Thiamine monophosphate synthase (COG0352; EC 2.5.1.3): C0V82_RS01850 (WP_102110878.1, 208 aa), C0V82_RS14660 (WP_102112946.1, 206 aa)
- ThiG, Thiazole synthase ThiGH, ThiG subunit (COG2022; EC 2.8.1.10): C0V82_RS14685 (WP_102112950.1, 256 aa)
- ThiL, Thiamine monophosphate kinase (COG0611; EC 2.7.4.16): C0V82_RS23610 (WP_102114868.1, 334 aa)
Not found in this genome: ThiI (COG0301), ThiH (COG1060), ThiM (COG2145), ThiN (COG1564), ThiR (COG1992)
